One subsystem of EMBL GEMs Pustulibacterium marinum CGMCC 1 12333, a genome-scale metabolic model of Pustulibacterium marinum CGMCC 1 12333: 6 reactions and 2 genes.
The model file names no subsystems; reactions are grouped by the subsystem or pathway that their identifiers have in BiGG, VMH, KEGG or MetaCyc, so a group may be only a fragment of its pathway.

1. Hydrolysis of galactomannan (extracellular)
   149 H2O + Galactomannan (n=600 repeat units mannose, alpha-1,4 man) => 150 Galactomannan(n=4 repeat units mannose, alpha-1,4 man)  (extracellular space)
   Genes: WP_093024643.1

2. Hydrolysis of galactomannan (extracellular)
   99 H2O + Galactomannan (n=600 repeat units mannose, alpha-1,4 man) => 100 Galactomannan(n=6 repeat units mannose, alpha-1,4 man)  (extracellular space)
   Genes: WP_093024643.1

3. Hydrolysis of galactomannan (extracellular)
   124 H2O + Galactomannan (n=600 repeat units mannose, alpha-1,4 man) => 75 Galactomannan(n=4 repeat units mannose, alpha-1,4 man) + 50 Galactomannan(n=6 repeat units mannose, alpha-1,4 man)  (extracellular space)
   Genes: WP_093024643.1

4. Mannase
   H2O + Mannotetraose => D-Mannose + Mannotriose (beta-1,4)  (cytosol)
   Genes: WP_093023534.1

5. Mannase
   H2O + Mannotriose (beta-1,4) => D-Mannose + Mannobiose (beta-1,4)  (cytosol)
   Genes: WP_093023534.1

6. Mannase
   H2O + Mannobiose (beta-1,4) => 2 D-Mannose  (cytosol)
   Genes: WP_093023534.1

Genes: WP_093024643.1, WP_093023534.1

Subsystem: Mannan Metabolism